Organism: Gallus gallus

Inferred computationally, by protein orthology, from the curated human pathway; names of forms and residue numbers follow that pathway's proteins.

Steps, following the curated links (steps without a link are placed after those that make their inputs):

Reaction 1: CBL binds CRK
CRK + phospho-CBL {O4'-phospho-L-tyrosine at 731, O4'-phospho-L-tyrosine at 700, O4'-phospho-L-tyrosine at 774} → p(Y700,731,774)-CBL:CRK
Compartment: cytosol
Where:
  p(Y700,731,774)-CBL:CRK = complex of CRK, phospho-CBL {O4'-phospho-L-tyrosine at 731, O4'-phospho-L-tyrosine at 700, O4'-phospho-L-tyrosine at 774}
Evidence (PubMed): 8626543, 8649859
Followed by: step 2

Reaction 2: CBL:CRKL binds RAPGEF1
RAPGEF1 + p(Y700,731,774)-CBL:CRK → p(Y700,731,774)-CBL:CRK:RAPGEF1
Compartment: cytosol
Where:
  p(Y700,731,774)-CBL:CRK:RAPGEF1 = complex of RAPGEF1, p(Y700,731,774)-CBL:CRK
Evidence (PubMed): 10657627, 8626543, 9311917

Reaction 3: CBL, GRB2, FYN and PI3K p85 subunit are constitutively associated
FYN-like kinases + CBL + p85-containing Class 1A PI3Ks + GRB2-1 → FYN-like kinases:CBL:GRB2:p85-containing Class 1A PI3Ks
Compartment: cytosol
Where:
  FYN-like kinases = any of FYN, HCK, LYN, SYK(1-635), YES1(2-543)
  p85-containing Class 1A PI3Ks = any of PI3K alpha, PI3K beta, PI3K delta
  PI3K alpha = complex of PIK3CA, PI3K-regulatory subunits
  PI3K-regulatory subunits = any of PIK3R1, PIK3R2, PIK3R3
  PI3K beta = complex of PIK3CB (RCJMB04_1m2), PI3K-regulatory subunits
  PI3K delta = complex of PI3K-regulatory subunits, PIK3CD
  FYN-like kinases:CBL:GRB2:p85-containing Class 1A PI3Ks = complex of FYN-like kinases, CBL, p85-containing Class 1A PI3Ks, GRB2-1
Evidence (PubMed): 7629144, 9590251, 9259313, 8621719, 8995358, 9890970, 7537740

Reaction 4: CBL binds VAV
phospho-CBL {O4'-phospho-L-tyrosine at 731, O4'-phospho-L-tyrosine at 700, O4'-phospho-L-tyrosine at 774} + LOC107050724 → p(Y700,731,774)-CBL:VAV1
Compartment: cytosol
Where:
  p(Y700,731,774)-CBL:VAV1 = complex of phospho-CBL {O4'-phospho-L-tyrosine at 731, O4'-phospho-L-tyrosine at 700, O4'-phospho-L-tyrosine at 774}, LOC107050724
Evidence (PubMed): 12881521, 9200440

Reaction 5: CBL ubiquitinates PI3K
FYN-like kinases:p(Y731)-CBL:GRB2:p85-containing Class 1A PI3Ks + K48polyUb → FYN-like kinases:p(Y731)-CBL:GRB2:Ubiquitinated p85-containing Class 1A PI3Ks
Compartment: cytosol
Where:
  FYN-like kinases:p(Y731)-CBL:GRB2:p85-containing Class 1A PI3Ks = complex of FYN-like kinases, phospho-CBL {O4'-phospho-L-tyrosine at 731, O4'-phospho-L-tyrosine at 700, O4'-phospho-L-tyrosine at 774}, p85-containing Class 1A PI3Ks, GRB2-1
  FYN-like kinases:p(Y731)-CBL:GRB2:Ubiquitinated p85-containing Class 1A PI3Ks = complex of FYN-like kinases, phospho-CBL {O4'-phospho-L-tyrosine at 731, O4'-phospho-L-tyrosine at 700, O4'-phospho-L-tyrosine at 774}, K63polyUb-p85-containing Class 1A PI3Ks, GRB2-1
  K63polyUb-p85-containing Class 1A PI3Ks = any of K63polyUb-PI3K alpha, K63polyUb-PI3K beta, K63polyUb-PI3K delta
  K63polyUb-PI3K alpha = complex of PIK3CA, K63polyUb-PI3K-regulatory subunits
  K63polyUb-PI3K-regulatory subunits = any of K63polyUb-PIK3R1, K63polyUb-PIK3R2, K63polyUb-PIK3R3
  K63polyUb-PIK3R1: with ubiquitinylated lysine
  K63polyUb-PIK3R2: with ubiquitinylated lysine
  K63polyUb-PIK3R3: with ubiquitinylated lysine
  K63polyUb-PI3K beta = complex of K63polyUb-PI3K-regulatory subunits, PIK3CB (RCJMB04_1m2)
  K63polyUb-PI3K delta = complex of K63polyUb-PI3K-regulatory subunits, PIK3CD
Evidence (PubMed): 11994499, 18374639, 11087752

Participating genes (16): CBL, CRK, FYN, GRB2, HCK, LOC107050724, LYN, PIK3CA, PIK3CD, PIK3R1, PIK3R2, PIK3R3, RAPGEF1, RCJMB04_1m2, SYK, YES1

These steps make up the pathway: Regulation of signaling by CBL
Reactome R-GGA-912631

Parent pathway: Interleukin-3, Interleukin-5 and GM-CSF signaling

Evidence (PubMed): 11994499, 7629144, 11526404, 9414268, 9590251, 8621719, 8995358, 9461587, 9890970, 7537740, 18374639